MapMan bin: Protein biosynthesis > translation elongation > eEF2 mRNA-translocation factor activity > regulatory eEF2 diphthamide-modification > diphthine amidation accessory protein (DPH7)
Species: Aquilegia oxysepala
Database: MapMan bin assignment (PLAZA 5.0)
Identifier: 17.5.2.2.7
Parent bin: Protein biosynthesis > translation elongation > eEF2 mRNA-translocation factor activity > regulatory eEF2 diphthamide-modification

Genes assigned to this bin (1):
- Aqoxy3G02864
